# Staurosporine biosynthesis - Serratia sp. AS12
KEGG pathway srs00404
Organism: Serratia sp. AS12 (Prokaryotes > Bacteria > Enterobacteria > Serratia)
Genes are placed on KEGG's reference pathway by orthology. The organism may not use every step.
Class: Metabolism > Biosynthesis of other secondary metabolites

Pyrrolnitrin biosynthesis, tryptophan => pyrrolnitrin (module M00790, complete in this genome):
1. L-Tryptophan => 7-Chloro-L-tryptophan. L-Tryptophan + FADH2 + Cl- + Oxygen + H+ <=> 7-Chloro-L-tryptophan + FAD + 2 H2O (R09570, EC 1.14.19.9). Catalysed by tryptophan 7-halogenase: SerAS12_4269.
2. 7-Chloro-L-tryptophan => Monodechloroaminopyrrolnitrin. 7-Chloro-L-tryptophan + Oxygen <=> Monodechloroaminopyrrolnitrin + CO2 + 2 H2O (R11105). Catalysed by monodechloroaminopyrrolnitrin synthase: SerAS12_4268.
3. Monodechloroaminopyrrolnitrin => Aminopyrrolnitrin. Monodechloroaminopyrrolnitrin + FADH2 + Cl- + Oxygen + H+ <=> Aminopyrrolnitrin + FAD + 2 H2O (R11106, EC 1.14.19.-). Catalysed by tetracycline 7-halogenase / FADH2 O2-dependent halogenase: SerAS12_4267.
4. Aminopyrrolnitrin => Pyrrolnitrin. Aminopyrrolnitrin + 2 NADPH + 2 Oxygen + 2 H+ <=> Pyrrolnitrin + 2 NADP+ + 2 H2O (R11107, EC 1.14.13.-). Catalysed by aminopyrrolnitrin oxygenase: SerAS12_4266.

Compounds on the reference map, across all species:
L-Tryptophan; L-Histidine; L-Proline; Staurosporine; 3'-Demethylstaurosporine; dTDP-3-amino-2,3,6-trideoxy-4-keto-D-glucose; Pyrrolnitrin; dTDP-L-ristosamine; 7-Chloro-L-tryptophan; 2-Imino-3-(7-chloroindol-3-yl)propanoate; 3,4-Bis(7-chloroindol-3-yl)pyrrole-2,5-dicarboxylate; Dichloroarcyriaflavin A; 4'-O-Demethylrebeccamycin; Rebeccamycin; Verruculogen; Tryprostatin B; 6-Hydroxytryprostatin B; Brevianamide F; Fumitremorgin A; Fumitremorgin C; 12alpha,13alpha-Dihydroxyfumitremorgin C; Tryprostatin A; Fumitremorgin B; Aminopyrrolnitrin; Monodechloroaminopyrrolnitrin; IPA imine; Chromopyrrolate; K-252c; Holyrine A; O-Demethyl-N-demethyl-staurosporine; Protodeoxyviolaceinic acid; Deoxyviolaceinic acid; Deoxyviolacein; Protoviolaceinic acid; Violaceinic acid; Violacein; dTDP-3-amino-4-oxo-2,3,6-trideoxy-L-allose; Histidyltryptophyldiketopiperazine; Roquefortine D; Dehydrohistidyltryptophyldiketopiperazine; Roquefortine C; Glandicoline A; Glandicoline B; Meleagrin; N1-Hydroxy-roquefortine C; Roquefortine L; Roquefortine F; Neoxaline

Modules complete in this genome:
* Pyrrolnitrin biosynthesis, tryptophan => pyrrolnitrin (M00790)

Related pathways:
* Phenylalanine, tyrosine and tryptophan biosynthesis; Polyketide sugar unit biosynthesis
